One subsystem of EMBL GEMs Grimontia indica AK16, a genome-scale metabolic model of Grimontia indica AK16: 5 reactions and 4 genes.
The model file names no subsystems; reactions are grouped by the subsystem or pathway that their identifiers have in BiGG, VMH, KEGG or MetaCyc, so a group may be only a fragment of its pathway.

1. FMNH2 dependent monooxygenase
   Reduced FMN + O2 + Taurine => Aminoacetaldehyde + FMN + H+ + H2O + Sulfite  (cytosol)
   Genes: WP_002540003.1

2. Aminoacetaldehyde oxidation
   Aminoacetaldehyde + H2O + Nicotinamide adenine dinucleotide => Glycine + 2 H+ + Nicotinamide adenine dinucleotide - reduced  (cytosol)
   Genes: WP_002542532.1

3. Sulfite reductase (NADPH2), EC 1.8.1.2
   5 H+ + 3 Nicotinamide adenine dinucleotide phosphate - reduced + Sulfite => 3 H2O + Hydrogen sulfide + 3 Nicotinamide adenine dinucleotide phosphate  (cytosol)
   Genes: WP_002539473.1 and WP_002539474.1

4. Thiosulfate Reductase, EC 2.8.1.3
   2 Reduced glutathione + Thiosulfate <=> Oxidized glutathione + Hydrogen sulfide + Sulfite  (cytosol)

5. Metanesulfonate reductase  NADPH2, EC 1.8.2.2
   3 H2O + 3 Nicotinamide adenine dinucleotide phosphate + Methanethiol <=> 4 H+ + Methanesulfonate + 3 Nicotinamide adenine dinucleotide phosphate - reduced  (cytosol)

Genes: WP_002542532.1, WP_002540003.1, WP_002539473.1, WP_002539474.1

Subsystem: Sulfur metabolism